One subsystem of ecMitoYeast_batch_w_carriers (mitoYeast-GEM), a genome-scale metabolic model of Saccharomyces cerevisiae S288C: 14 reactions and 13 genes.

1. 5-aminolevulinate synthase (No1)
   H+ + L-glycine + succinyl-CoA + 0.00042215 holo_prot_P09950 -> 5-aminolevulinate + CO2 + CoA  (mitochondrion)
   Genes: HEM1

2. glutamyl-tRNA synthetase (No1)
   ATP + L-glutamate + tRNA(Glu) + 0.00019984 holo_prot_P46655 -> AMP + diphosphate + Glu-tRNA(Glu)  (cytoplasm)
   Genes: GUS1

3. glutamyl-tRNA synthetase (No1)
   ATP + L-glutamate + tRNA(Glu) + 0.00019984 holo_prot_P48525 -> AMP + diphosphate + Glu-tRNA(Glu)  (mitochondrion)
   Genes: MSE1

4. porphobilinogen synthase (No1)
   2 5-aminolevulinate + 0.00022447 holo_prot_P05373 -> H+ + 2 H2O + porphobilinogen  (cytoplasm)
   Genes: HEM2

5. hydroxymethylbilane synthase (No1)
   H2O + 4 porphobilinogen + 0.0044444 holo_prot_P28789 -> 4 ammonium + preuroporphyrinogen  (cytoplasm)
   Genes: HEM3

6. uroporphyrinogen-III synthase (No1)
   preuroporphyrinogen + 3.1211e-07 holo_prot_P06174 -> H2O + uroporphyrinogen III  (cytoplasm)
   Genes: HEM4

7. uroporphyrinogen decarboxylase (uroporphyrinogen III) (No1)
   4 H+ + uroporphyrinogen III + 0.012494 holo_prot_P32347 -> 4 CO2 + coproporphyrinogen III  (cytoplasm)
   Genes: HEM12

8. coproporphyrinogen oxidase (O2 required) (No1)
   coproporphyrinogen III + 2 H+ + oxygen + 0.01634 holo_prot_P11353 -> 2 CO2 + 2 H2O + protoporphyrinogen  (cytoplasm)
   Genes: HEM13

9. uroporphyrinogen methyltransferase (No1)
   2 S-adenosyl-L-methionine + uroporphyrinogen III + 7.3099e-06 holo_prot_P36150 -> H+ + precorrin-2 + 2 S-adenosyl-L-homocysteine  (cytoplasm)
   Genes: MET1

10. sirohydrochlorin dehydrogenase (No1)
   NAD + precorrin-2 + 1.2022e-05 holo_prot_P15807 -> H+ + NADH + sirohydrochlorin  (cytoplasm)
   Genes: MET8

11. sirohydrochlorin ferrochetalase (No1)
   iron(2+) + sirohydrochlorin + 1.2022e-05 holo_prot_P15807 -> 3 H+ + siroheme  (cytoplasm)
   Genes: MET8

12. protoporphyrinogen oxidase (No1)
   3 oxygen + 2 protoporphyrinogen + 0.00012684 holo_prot_P40012 -> 6 H2O + 2 protoporphyrin  (mitochondrion)
   Genes: HEM14

13. ferrochelatase (No1)
   iron(2+) + protoporphyrin + 0.00092593 holo_prot_P16622 -> ferroheme b + 2 H+  (mitochondrion)
   Genes: HEM15

14. Heme O synthase (No1)
   farnesyl diphosphate [mitochondrion] + ferroheme b [mitochondrion] + H2O [mitochondrion] + 8.4175e-05 holo_prot_P21592 [mitochondrial membrane] -> diphosphate [mitochondrion] + heme o [mitochondrion]
   Genes: COX10

Subsystem: Porphyrin and chlorophyll metabolism